Nitrogen metabolism in Paraburkholderia xenovorans LB400
Subsystem of EMBL GEMs Paraburkholderia xenovorans LB400, a genome-scale metabolic model of Paraburkholderia xenovorans LB400. It holds 11 reactions and 16 genes.
The model file names no subsystems; reactions are grouped by the subsystem or pathway that their identifiers have in BiGG, VMH, KEGG or MetaCyc, so a group may be only a fragment of its pathway.

reaction | equation | compartment | EC | gene rule | PMID
Allantoinase | Allantoin + H2O -> Allantoate + H+ | cytosol | 3.5.2.5 | WP_011488642.1 or WP_038456535.1 | -
Carbamate kinase | ATP + CO2 + Ammonium <-> ADP + Carbamoyl phosphate + 2 H+ | cytosol | 2.7.2.2 | WP_011488691.1 | -
Cyanate aminohydrolase | Cyanate + 3 H+ + Bicarbonate -> 2 CO2 + Ammonium | cytosol | 4.2.1.104 | WP_011492688.1 or WP_011493627.1 | -
GLYCL 2 | CO2 + 5,10-Methylenetetrahydrofolate + NADH + Ammonium -> Glycine + NAD+ + 5,6,7,8-Tetrahydrofolate | cytosol | 2.1.2.10 | WP_011491637.1 or WP_038457156.1 | -
Carboxylic acid dissociation | CO2 + H2O <-> Carbonic acid | cytosol | - | WP_011487487.1 | -
Nitrate reductase (Ubiquinol-8) | Ubiquinol-8 [cytosol] + Nitrate [periplasm] -> Ubiquinone-8 [cytosol] + H2O [periplasm] + Nitrite [periplasm] | several | - | WP_011493534.1 and WP_011493535.1 and WP_011493536.1 | -
Nitrate reductase (Menaquinol-8) (periplasm) | Menaquinol 8 [cytosol] + Nitrate [periplasm] -> Menaquinone 8 [cytosol] + H2O [periplasm] + Nitrite [periplasm] | several | 1.7.99.4 | WP_011493534.1 and WP_011493535.1 and WP_011493536.1 | -
Nitric oxide dioxygenase | NADH + 2 Nitric oxide + 2 O2 -> H+ + NAD+ + 2 Nitrate | cytosol | 1.14.12.17 | WP_011491015.1 or WP_011492331.1 | -
Ferredoxin-nitrate reductase | 2 H+ + Nitrate + 2 Reduced ferredoxin -> H2O + Nitrite + 2 Oxidized ferredoxin | cytosol | 1.7.7.2 | WP_011488371.1 | -
Nitric oxide dioxygenase | NADPH + 2 Nitric oxide + 2 O2 -> H+ + NADP+ + 2 Nitrate | cytosol | 1.14.12.17 | WP_011491015.1 or WP_011492331.1 | -
Ureidoglycolate hydrolase | 2 H+ + H2O + (-)-Ureidoglycolate -> CO2 + Glyoxylate + 2 Ammonium | cytosol | 3.5.3.19 | WP_011488639.1 or WP_011489842.1 | -

Genes: WP_011488642.1, WP_038456535.1, WP_011488691.1, WP_011492688.1, WP_011493627.1, WP_011491637.1, WP_038457156.1, WP_011487487.1, WP_011488371.1, WP_011493534.1, WP_011493535.1, WP_011493536.1, WP_011491015.1, WP_011492331.1, WP_011488639.1, WP_011489842.1